Chorismate biosynthesis in Nocardioides terrae

Class: Metabolic intermediate biosynthesis. Proteins placed by automatic annotation (unreviewed entries).

Sub-pathway: chorismate from D-erythrose 4-phosphate and phosphoenolpyruvate
Step 1 of 7: 3-deoxy-7-phosphoheptulonate synthase (EC 2.5.1.54). Genes: SAMN04487968_103221 (A0A1I1G1F0)
  D-erythrose 4-phosphate + phosphoenolpyruvate + H2O = 7-phospho-2-dehydro-3-deoxy-D-arabino-heptonate + phosphate [RHEA:14717]
Step 2 of 7: 3-dehydroquinate synthase (EC 4.2.3.4). Genes: aroB (SAMN04487968_11176, A0A1I1M0F3)
  7-phospho-2-dehydro-3-deoxy-D-arabino-heptonate = 3-dehydroquinate + phosphate [RHEA:21968]
Step 3 of 7: 3-dehydroquinate dehydratase (EC 4.2.1.10). Genes: aroQ (SAMN04487968_11177, A0A1I1M9C9)
  3-dehydroquinate = 3-dehydroshikimate + H2O [RHEA:21096]
Step 5 of 7: shikimate kinase (EC 2.7.1.71). Genes: aroK (SAMN04487968_11175, A0A1I1LYY7)
  shikimate + ATP = 3-phosphoshikimate + ADP + H(+) [RHEA:13121]
Step 6 of 7: 3-phosphoshikimate 1-carboxyvinyltransferase (EC 2.5.1.19). Genes: aroA (SAMN04487968_101202, A0A1I1DEB7)
  3-phosphoshikimate + phosphoenolpyruvate = 5-O-(1-carboxyvinyl)-3-phosphoshikimate + phosphate [RHEA:21256]
Step 7 of 7: chorismate synthase (EC 4.2.3.5). Genes: aroC (SAMN04487968_11174, A0A1I1LYI7)
  5-O-(1-carboxyvinyl)-3-phosphoshikimate = chorismate + phosphate [RHEA:21020]
